A KEGG organism pathway
Organism: Rodentibacter pneumotropicus (Prokaryotes > Bacteria > other Gammaproteobacteria > Rodentibacter)
The steps and any description are KEGG's general ones. This genome's genes are matched to them by orthology.

Reactions:
- Acetyl phosphate <=> Acetate. ATP + Acetate <=> ADP + Acetyl phosphate (R00315, EC 2.7.2.1). Catalysed by acetate kinase: ackA (NCTC8284_01517).
- Taurine => 5-L-Glutamyl-taurine. (5-L-Glutamyl)-peptide + Taurine <=> Peptide + 5-L-Glutamyl-taurine (R01687, EC 2.3.2.2). Catalysed by gamma-glutamyltranspeptidase / glutathione hydrolase: ggt_1 (NCTC8284_00227).
- L-Alanine <=> Pyruvate. L-Alanine + NAD+ + H2O <=> Pyruvate + Ammonia + NADH + H+ (R00396, EC 1.4.1.1). Catalysed by alanine dehydrogenase: pntA_2 (NCTC8284_03089).

Name of this pathway: Taurine and hypotaurine metabolism - Rodentibacter pneumotropicus
KEGG pathway rpne00430
Class: Metabolism > Metabolism of other amino acids
